Pathway: Oxidative phosphorylation - Methylomusa anaerophila
KEGG pathway mana00190
Organism: Methylomusa anaerophila (Prokaryotes > Bacteria > other Bacillota > Methylomusa)
Genes are placed on KEGG's reference pathway by orthology. The organism may not use every step.
Class: Metabolism > Energy metabolism

[Reactions]
- Ubiquinone + NADH + H+ => Ubiquinol + NAD+. Ubiquinone + NADH + H+ + 4 H+ <=> Ubiquinol + NAD+ + 4 H+ (R11945, EC 7.1.1.2). Catalysed by NADH-quinone oxidoreductase subunit E: hndA_1 (MAMMFC1_00413), hndA_2 (MAMMFC1_00462); NADH-quinone oxidoreductase subunit F: hndC_1 (MAMMFC1_00412), hndC_2 (MAMMFC1_00461), hndC_5 (MAMMFC1_00939), hndC_6 (MAMMFC1_02737).

[Other genes on the map]
- yjlD (MAMMFC1_02560): NADH dehydrogenase-like protein YjlD [K03885; EC 1.6.5.9]
- cydA_1 (MAMMFC1_01015): cytochrome bd ubiquinol oxidase subunit 1 [K00425; EC 7.1.1.7]
- cydA_2 (MAMMFC1_02684): cytochrome bd ubiquinol oxidase subunit 1 [K00425; EC 7.1.1.7]
- cydB_1 (MAMMFC1_01014): cytochrome bd-I ubiquinol oxidase subunit 2 [K00426; EC 7.1.1.7]
- cydB_2 (MAMMFC1_02685): cytochrome bd-I ubiquinol oxidase subunit 2 [K00426; EC 7.1.1.7]
- atpA_1 (MAMMFC1_02212): ATP synthase subunit alpha [K02111; EC 7.1.2.2, 7.2.2.1]
- atpA_2 (MAMMFC1_02553): ATP synthase subunit alpha [K02111; EC 7.1.2.2, 7.2.2.1]
- atpD_1 (MAMMFC1_02214): ATP synthase subunit beta [K02112; EC 7.1.2.2, 7.2.2.1]
- atpD_2 (MAMMFC1_02546): ATP synthase subunit beta [K02112; EC 7.1.2.2, 7.2.2.1]
- atpG_1 (MAMMFC1_02213): ATP synthase gamma chain [K02115]
- atpG_2 (MAMMFC1_02554): ATP synthase gamma chain, sodium ion specific [K02115]
- atpH (MAMMFC1_02211): ATP synthase subunit delta [K02113]
- atpC (MAMMFC1_02215): ATP synthase epsilon chain [K02114]
- MAMMFC1_02547: F0F1 ATP synthase subunit epsilon [K02114]
- atpB_1 (MAMMFC1_02208): ATP synthase subunit a [K02108]
- atpB_2 (MAMMFC1_02550): ATP synthase subunit a [K02108]
- atpF_1 (MAMMFC1_02210): ATP synthase subunit b [K02109]
- atpF_2 (MAMMFC1_02552): ATP synthase subunit b, sodium ion specific [K02109]
- atpE_1 (MAMMFC1_02209): ATP synthase subunit c [K02110]
- atpE_2 (MAMMFC1_02551): ATP synthase subunit c, sodium ion specific [K02110]
- ppk (MAMMFC1_01482): polyphosphate kinase [K00937; EC 2.7.4.1]

[Compounds on the reference map, across all species]
H2O; ATP; NAD+; NADH; Oxygen; ADP; Orthophosphate; Diphosphate; Succinate; H+; Fumarate; Triphosphate

[Modules complete in this genome]
- F-type ATPase, prokaryotes and chloroplasts (M00157)
